Fatty acid biosynthesis in Microvirgula aerodenitrificans

Class: Lipid metabolism. Proteins placed by automatic annotation (unreviewed entries).

Member: enoyl-[acyl-carrier-protein] reductase (NADH) (EC 1.3.1.9). Genes: DAI18_02415 (A0A2S0P6Q1), DAI18_13845 (A0A2S0PCB3)
  a 2,3-saturated acyl-[ACP] + NAD(+) = a (2E)-enoyl-[ACP] + NADH + H(+) [RHEA:10240]
Member: beta-ketoacyl-[acyl-carrier-protein] synthase III (EC 2.3.1.180). Genes: fabH (DAI18_09740, A0A2S0PA92)
  malonyl-[ACP] + acetyl-CoA + H(+) = 3-oxobutanoyl-[ACP] + CO2 + CoA [RHEA:12080]
Member: 3-oxoacyl-[acyl-carrier-protein] reductase (EC 1.1.1.100). Genes: fabG (DAI18_09750, A0A2S0PF96)
  a (3R)-hydroxyacyl-[ACP] + NADP(+) = a 3-oxoacyl-[ACP] + NADPH + H(+) [RHEA:17397]
Member: beta-ketoacyl-[acyl-carrier-protein] synthase I (EC 2.3.1.41); beta-ketoacyl-[acyl-carrier-protein] synthase II (EC 2.3.1.179). Genes: fabF (DAI18_09760, A0A2S0PA69)
  a fatty acyl-[ACP] + malonyl-[ACP] + H(+) = a 3-oxoacyl-[ACP] + holo-[ACP] + CO2 [RHEA:22836]
  (9Z)-hexadecenoyl-[ACP] + malonyl-[ACP] + H(+) = 3-oxo-(11Z)-octadecenoyl-[ACP] + holo-[ACP] + CO2 [RHEA:55040]
Other members. Genes: acpP (DAI18_09755, A0A2S0PAF6)
